Vesicle trafficking > post-Golgi trafficking > vesicle tethering > RAB-GTPase membrane association > RAB-GTPase geranylgeranyltransferase (RGT) complex > subunit beta
Pisum sativum, MapMan bin assignment (PLAZA 5.0)

Identifier: 22.3.4.4.1.2
Parent bin: Vesicle trafficking > post-Golgi trafficking > vesicle tethering > RAB-GTPase membrane association > RAB-GTPase geranylgeranyltransferase (RGT) complex

Genes assigned to this bin (1):
- Psat7g074520
